Methionine Metabolism in Salegentibacter holothuriorum DSM 23405
Subsystem of EMBL GEMs Salegentibacter holothuriorum DSM 23405, a genome-scale metabolic model of Salegentibacter holothuriorum DSM 23405. It holds 19 reactions and 18 genes.
The model file names no subsystems; reactions are grouped by the subsystem or pathway that their identifiers have in BiGG, VMH, KEGG or MetaCyc, so a group may be only a fragment of its pathway.

- Acetyl-CoA + L-Homoserine <=> CoA + O Acetyl L homoserine in the cytosol. Homoserine O trans acetylase (EC 2.3.1.31), encoded by WP_079721646.1 or WP_079721647.1.
- Hydrogen sulfide + O Acetyl L homoserine => Acetate + H+ + L-Homocysteine in the cytosol. O acetylhomoserine  thiol  lyase (EC 2.5.1.49), encoded by WP_079720733.1 or WP_079721647.1.
- S-Adenosyl-L-homocysteine + H2O <=> Adenosine + L-Homocysteine in the cytosol. Adenosylhomocysteinase (EC 3.3.1.1), encoded by WP_079719877.1.
- L-Homocysteine + L-Serine => L-Cystathionine + H2O in the cytosol. Cystathionine beta synthase (EC 4.2.1.22), encoded by WP_079718923.1 or WP_079720923.1.
- L-Cystathionine + H2O => 2-Oxobutanoate + L-Cysteine + Ammonium in the cytosol. Cystathionine g lyase (EC 4.4.1.1), encoded by WP_079720733.1.
- L-Cysteine + O Acetyl L homoserine => Acetate + L-Cystathionine + H+ in the cytosol. Metb1 (EC 2.5.1.48), encoded by WP_079720733.1.
- L-Cysteine + O-Succinyl-L-homoserine => L-Cystathionine + H+ + Succinate in the cytosol. O-succinylhomoserine lyase (L-cysteine) (EC 2.5.1.48), encoded by WP_079720733.1 or WP_079721647.1.
- 5-Methyltetrahydrofolate + L-Homocysteine => H+ + L-Methionine + 5,6,7,8-Tetrahydrofolate in the cytosol. Methionine synthase (EC 2.1.1.13), encoded by WP_079720003.1 or WP_079721634.1.
- ATP + H2O + L-Methionine => S-Adenosyl-L-methionine + Phosphate + Diphosphate in the cytosol. Methionine adenosyltransferase (EC 2.5.1.6), encoded by WP_079721648.1.
- S-Adenosyl-L-methionine + Cytosine <=> S-Adenosyl-L-homocysteine + H+ + 5-Methylcytosine in the cytosol. Cytosine 5 methyltransferase (EC 2.1.1.37), no gene assigned.
- H2O + L-Methionine => 2-Oxobutanoate + Ammonium + Methanethiol in the cytosol. Methionine g lyase (EC 4.4.1.11), encoded by WP_079721644.1.
- Hydrogen peroxide + L-Methionine => H2O + L-Methionine Sulfoxide in the cytosol. Methionine oxidation (spontaneous), spontaneous (no gene).
- L-Methionine Sulfoxide + Reduced thioredoxin => H2O + L-Methionine + Oxidized thioredoxin in the cytosol. L-methionine-S-oxide reductase (EC 1.8.4.14), encoded by WP_079719006.1 or WP_079721247.1 or WP_079721991.1 or (WP_057482647.1 and WP_079721247.1) or (WP_079720739.1 and WP_079721247.1) or (WP_079721247.1 and WP_079722134.1).
- Hydrogen peroxide + L-Methionine => H2O + L-methionine-R-sulfoxide in the cytosol. Methionine oxidation 2 (spontaneous), spontaneous (no gene).
- L-methionine-R-sulfoxide + Reduced thioredoxin => H2O + L-Methionine + Oxidized thioredoxin in the cytosol. L-methionine-R-sulfoxide reductase (EC 1.8.4.14), encoded by WP_079721991.1 or WP_079721992.1 or (WP_057482647.1 and WP_079721992.1) or (WP_079720739.1 and WP_079721992.1) or (WP_079721992.1 and WP_079722134.1).
- 5-Methyltetrahydrofolate + L-Homocysteine => L-Methionine + 5,6,7,8-Tetrahydrofolate in the cytosol. METS (EC 2.1.1.13), encoded by WP_079720003.1 or WP_079721634.1.
- L-Homoserine + Succinyl-CoA => CoA + O-Succinyl-L-homoserine in the cytosol. Homoserine O-succinyltransferase (EC 2.3.1.46), no gene assigned.
- Hydrogen sulfide + O-Succinyl-L-homoserine => H+ + L-Homocysteine + Succinate in the cytosol. O-succinylhomoserine lyase (H2S) (EC 2.5.1.48), encoded by WP_079720733.1 or WP_079721647.1.
- H2O + O-Succinyl-L-homoserine => 2-Oxobutanoate + H+ + Ammonium + Succinate in the cytosol. O succinylhomoserine lyase  elimination   reversible (EC 4.2.99.9), encoded by WP_079719587.1 or WP_079720733.1.

Genes: WP_079719877.1, WP_079720733.1, WP_079721647.1, WP_079718923.1, WP_079720923.1, WP_079721646.1, WP_079721648.1, WP_079721644.1, WP_079720003.1, WP_079721634.1, WP_079719006.1, WP_079721247.1, WP_079721991.1, WP_057482647.1, WP_079720739.1, WP_079722134.1, WP_079721992.1, WP_079719587.1